DTTP biosynthesis in Streptomyces echinatus

Class: Pyrimidine metabolism. Proteins placed by automatic annotation (unreviewed entries).

Member: thymidylate synthase (FAD) (EC 2.1.1.148). Genes: thyX (FHS34_005549, A0A7W9PXZ2)
  dUMP + (6R)-5,10-methylene-5,6,7,8-tetrahydrofolate + NADPH + H(+) = dTMP + (6S)-5,6,7,8-tetrahydrofolate + NADP(+) [RHEA:29043]
